Path2Models BMID000000141880: Butanoate metabolism
Organism: Mycobacterium ulcerans (strain Agy99)
22 reactions and 74 genes.
The model assigns no subsystems; reactions are grouped by the KEGG pathway of their KEGG reaction, so a group may be only a fragment of its pathway. Arrows are two-way because the pipeline did not curate directions.

- (R)-3-hydroxybutanoyl-CoA(4-) ⇌ (S)-3-hydroxybutanoyl-CoA(4-) in the intracellular. (S)-3-Hydroxybutanoyl-CoA 3-epimerase (EC 5.1.2.3), encoded by MUL_0295.
- H(+) + NADH(2-) + acetoacetyl-CoA(4-) ⇌ (S)-3-hydroxybutanoyl-CoA(4-) + NAD(+) in the intracellular. (S)-3-Hydroxybutanoyl-CoA:NAD+ oxidoreductase (EC 1.1.1.157, 1.1.1.211, 1.1.1.35), encoded by MUL_0295 or MUL_4537.
- H2O + crotonoyl-CoA(4-) ⇌ (S)-3-hydroxybutanoyl-CoA(4-) in the intracellular. (S)-3-Hydroxybutanoyl-CoA hydro-lyase (EC 4.2.1.-, 4.2.1.116, 4.2.1.17, 4.2.1.55), encoded by MUL_0209 or MUL_0210 or MUL_0236 or MUL_0295 or MUL_0713 or MUL_0754 or MUL_0756 or MUL_0985 or MUL_1114 or MUL_1414 or MUL_1480 or MUL_1899 or MUL_3313 or MUL_4076 or MUL_4113 or MUL_4708 or MetaCyc_GCUY_551_MONOMER.
- H(+) + acetoacetyl-CoA(4-) + NADPH ⇌ (S)-3-hydroxybutanoyl-CoA(4-) + NADP(+) in the intracellular. (S)-3-Hydroxybutanoyl-CoA:NADP+ oxidoreductase (EC 1.1.1.157, 1.1.1.35), encoded by MUL_4537 or MUL_0295.
- 2 H(+) + succinate(2-) + NADPH ⇌ 4-oxobutanoate + H2O + NADP(+) in the intracellular. Succinate-semialdehyde:NADP+ oxidoreductase (EC 1.2.1.16, 1.2.1.79), encoded by MUL_1153 or MUL_3190 or MetaCyc_GCUY_1334_MONOMER or MetaCyc_GCUY_3323_MONOMER.
- 2 H(+) + NADH(2-) + succinate(2-) ⇌ 4-oxobutanoate + H2O + NAD(+) in the intracellular. Succinate-semialdehyde:NAD+ oxidoreductase (EC 1.2.1.16, 1.2.1.24), encoded by MUL_1153 or MUL_3190 or MetaCyc_GCUY_1334_MONOMER or MetaCyc_GCUY_3323_MONOMER.
- H(+) + NADH(2-) + butanoyl-CoA ⇌ butanal + CoA + NAD(+) in the intracellular. butanal:NAD+ oxidoreductase (CoA-acylating) (EC 1.2.1.10, 1.2.1.57), encoded by MUL_2436 or MUL_3976 or MUL_4096.
- H(+) + NADH(2-) + butanal ⇌ butan-1-ol + NAD(+) in the intracellular. R03544 (EC 1.1.1.-), no gene assigned.
- H(+) + NADH(2-) + crotonoyl-CoA(4-) ⇌ butanoyl-CoA + NAD(+) in the intracellular. Butanoyl-CoA:(acceptor) 2,3-oxidoreductase (EC 1.3.1.44, 1.3.8.1, 1.3.99.2), encoded by MUL_1151 or MUL_1233 or MUL_2432 or MUL_2756 or MUL_2757 or MUL_4704 or MUL_4790.
- H(+) + crotonoyl-CoA(4-) + FADH2 ⇌ H(+) + butanoyl-CoA + FAD in the intracellular. Butanoyl-CoA:oxygen 2-oxidoreductase (EC 1.3.3.6, 1.3.8.1, 1.3.8.7, 1.3.99.-, 1.3.99.2, 1.3.99.3), encoded by MUL_1151 or MUL_2432 or MUL_2756 or MUL_2757 or MUL_4704 or MUL_4790 or MUL_1233.
- 4-oxobutanoate + L-glutamate ⇌ 4-aminobutanoate + 2-oxoglutarate in the intracellular. 4-aminobutanoate:2-oxoglutarate aminotransferase (EC 2.6.1.19), encoded by MUL_1723 or MetaCyc_GCUY_1892_MONOMER.
- H(+) + L-glutamate ⇌ CO(2) + 4-aminobutanoate in the intracellular. L-glutamate 1-carboxy-lyase (4-aminobutanoate-forming) (EC 4.1.1.15, 4.1.1.19), encoded by MUL_0878 or MetaCyc_GCUY_1064_MONOMER or MetaCyc_GCUY_5015_MONOMER.
- 4-oxobutanoate + L-alanine zwitterion ⇌ 4-aminobutanoate + pyruvate in the intracellular. 4-aminobutyrate transaminase (pyruvate dependent) (EC 2.6.1.-, 2.6.1.96), encoded by MUL_1723.
- H(+) + 2 pyruvate ⇌ CO(2) + 2-acetyllactate in the intracellular. pyruvate:pyruvate acetaldehydetransferase (decarboxylating) (EC 2.2.1.6, 4.1.3.18), encoded by MUL_1348 or MUL_1947 or MUL_1948 or MUL_2433 or MUL_3039 or MUL_4072 or MetaCyc_GCUY_2115_MONOMER or MetaCyc_GCUY_2116_MONOMER or MetaCyc_GCUY_2585_MONOMER.
- H(+) + 2-acetyllactate ⇌ CO(2) + (R)-acetoin in the intracellular. 2-Acetolactate carboxy-lyase (EC 4.1.1.5), encoded by MUL_2434 or MetaCyc_GCUY_2586_MONOMER.
- H(+) + CO(2) + reduced ferredoxin + acetyl-CoA(4-) ⇌ CoA + oxidized ferredoxin + pyruvate in the intracellular. pyruvate:ferredoxin 2-oxidoreductase (CoA-acetylating) (EC 1.2.7.-, 1.2.7.1), encoded by MUL_1308 or MUL_2214 or MUL_2668 or MUL_3773 or MUL_3774 or MUL_3775 or MUL_3912 or MetaCyc_GCUY_3858_MONOMER.
- CoA + pyruvate ⇌ acetyl-CoA(4-) + formate in the intracellular. Acetyl-CoA:formate C-acetyltransferase (EC 1.97.1.4, 2.3.1.54), encoded by MUL_1308 or MUL_2214 or MUL_2668 or MUL_3773 or MUL_3774 or MUL_3775 or MUL_3912.
- CoA + acetoacetyl-CoA(4-) ⇌ 2 acetyl-CoA(4-) in the intracellular. Acetyl-CoA:acetyl-CoA C-acetyltransferase (EC 2.3.1.16, 2.3.1.9), encoded by MUL_0207 or MUL_0296 or MUL_0357 or MUL_1167 or MUL_3938 or MUL_4082 or MUL_4107 or MUL_4119 or MUL_4717.
- acetoacetate + acetyl-CoA(4-) ⇌ (3S)-3-hydroxy-3-methylglutaryl-CoA(5-) in the intracellular. (S)-3-hydroxy-3-methylglutaryl-CoA acetoacetate-lyase (acetyl-CoA-forming) (EC 4.1.3.4), encoded by MUL_2447.
- H(+) + trans-glutaconyl-CoA ⇌ CO(2) + crotonoyl-CoA(4-) in the intracellular. Glutaconyl-1-CoA carboxy-lyase (EC 1.3.8.6, 4.1.1.70), no gene assigned.
- acetoacetate + succinyl-CoA(5-) ⇌ acetoacetyl-CoA(4-) + succinate(2-) in the intracellular. succinyl-CoA:acetoacetate CoA-transferase (EC 2.8.3.5), encoded by MUL_3781 or MUL_3782.
- succinate(2-) + Ubiquinone ⇌ Ubiquinol + fumarate(2-) in the intracellular. Succinate:ubiquinone oxidoreductase (EC 1.3.5.1), encoded by MUL_1171 or MUL_1172 or MUL_1367 or MUL_1368 or MUL_1369 or MUL_1370.

Genes: MUL_0295, MUL_4537, MUL_0209, MUL_0210, MUL_0236, MUL_0713, MUL_0754, MUL_0756, MUL_0985, MUL_1114, MUL_1414, MUL_1480, MUL_1899, MUL_3313, MUL_4076, MUL_4113, MUL_4708, MetaCyc_GCUY_551_MONOMER, MUL_1151, MUL_2432, MUL_2756, MUL_2757, MUL_4704, MUL_4790, MUL_1233, MUL_0207, MUL_0296, MUL_0357, MUL_1167, MUL_3938, MUL_4082, MUL_4107, MUL_4119, MUL_4717, MUL_2447, MUL_3781, MUL_3782, MUL_1153, MUL_3190, MetaCyc_GCUY_1334_MONOMER, MetaCyc_GCUY_3323_MONOMER, MUL_1723, MetaCyc_GCUY_1892_MONOMER, MUL_0878, MetaCyc_GCUY_1064_MONOMER, MetaCyc_GCUY_5015_MONOMER, MUL_1348, MUL_1947, MUL_1948, MUL_2433, MUL_3039, MUL_4072, MetaCyc_GCUY_2115_MONOMER, MetaCyc_GCUY_2116_MONOMER, MetaCyc_GCUY_2585_MONOMER, MUL_2436, MUL_3976, MUL_4096, MUL_2434, MetaCyc_GCUY_2586_MONOMER, MUL_1308, MUL_2214, MUL_2668, MUL_3773, MUL_3774, MUL_3775, MUL_3912, MetaCyc_GCUY_3858_MONOMER, MUL_1171, MUL_1172, MUL_1367, MUL_1368, MUL_1369, MUL_1370